Organism: Jatropha curcas
Source: PlantRegMap (part 3 of 3)
Method: promoter scan with the factor's binding motif, no further support

Genes with the motif in their promoter, continued:
Jcr4S09409.20, Jcr4U33415.10, Jcr4S09652.20, Jcr4S03170.10, Jcr4S13810.20, Jcr4S26568.30, Jcr4S21535.10, Jcr4S26892.10, Jcr4S01654.40, Jcr4U30318.30, Jcr4S13751.20, Jcr4S00156.110, Jcr4S16934.20, Jcr4S03638.40, Jcr4S01319.20, Jcr4S01704.20, Jcr4S03179.40, Jcr4S11402.30, Jcr4S11515.10, Jcr4S25492.10, Jcr4S15841.10, Jcr4S12864.20, Jcr4S18336.20, Jcr4S16739.30, Jcr4S08496.20,
Jcr4S12322.10, Jcr4S09876.10, Jcr4U28836.10, Jcr4S02168.20, Jcr4S08091.20, Jcr4S16832.10, Jcr4S00328.130, Jcr4S02275.40, Jcr4S00162.50, Jcr4S13130.20, Jcr4S24682.10, Jcr4S15017.10, Jcr4S26469.20, Jcr4S00578.20, Jcr4U32951.10, Jcr4S03957.30, Jcr4U29046.10, Jcr4U34295.10, Jcr4S09210.50, Jcr4U30830.20, Jcr4S25240.10, Jcr4S06432.10, Jcr4S27030.10, Jcr4S25493.10, Jcr4S13643.40,
Jcr4U30279.10, Jcr4S04854.20, Jcr4S19371.10, Jcr4S02205.50, Jcr4S13554.10, Jcr4U30996.10, Jcr4U35391.10, Jcr4S15859.10, Jcr4S02655.50, Jcr4S00721.40, Jcr4S08331.30, Jcr4S11130.10, Jcr4S08781.10, Jcr4S01379.60, Jcr4S12617.10, Jcr4S04437.20, Jcr4S27431.10, Jcr4S08059.10, Jcr4S02431.40, Jcr4U30192.10, Jcr4S01260.30, Jcr4S02119.10, Jcr4S00616.40, Jcr4S05415.10, Jcr4S26937.20,
Jcr4S13557.10, Jcr4S01800.10, Jcr4S15863.10, Jcr4S00290.80, Jcr4S05622.30, Jcr4S16969.20, Jcr4S05128.10, Jcr4U30765.20, Jcr4S00976.40, Jcr4S13643.20, Jcr4S08040.20, Jcr4S11583.20, Jcr4S01207.20, Jcr4S19238.10, Jcr4U30916.10, Jcr4S00047.50, Jcr4S01664.10, Jcr4S02131.20, Jcr4S00053.20, Jcr4S06366.30, Jcr4S00725.30, Jcr4S16426.30, Jcr4S16786.20, Jcr4S05122.10, Jcr4S07942.10,
Jcr4S20945.20, Jcr4S01153.20, Jcr4S01508.40, Jcr4S02315.20, Jcr4U28760.10, Jcr4S00135.140, Jcr4S13547.20, Jcr4S00115.120, Jcr4S00039.50, Jcr4U29030.10, Jcr4U33343.10, Jcr4S17675.10, Jcr4S00240.100, Jcr4S00269.50, Jcr4U28952.20, Jcr4S02719.30, Jcr4U34309.10, Jcr4S01664.70, Jcr4U36763.10, Jcr4S16722.10, Jcr4S16891.10, Jcr4S04848.30, Jcr4S26668.10, Jcr4S01574.50, Jcr4S18537.10,
Jcr4S04296.30, Jcr4S00057.90, Jcr4S17330.10, Jcr4S01810.30, Jcr4U30601.10, Jcr4S00353.50, Jcr4S01563.50, Jcr4S02168.10, Jcr4S11055.60, Jcr4S16062.20, Jcr4S02354.40, Jcr4S16546.20, Jcr4S21924.10, Jcr4S00717.70, Jcr4S11354.20, Jcr4S06478.20, Jcr4S03847.50, Jcr4S08314.30, Jcr4S11949.20, Jcr4S10637.10, Jcr4S02947.10, Jcr4S01709.10, Jcr4S05036.40, Jcr4S01319.30, Jcr4S11719.30,
Jcr4S23770.10, Jcr4S00344.30, Jcr4S03221.20, Jcr4U34994.10, Jcr4S11461.10, Jcr4S01824.60, Jcr4S24833.10, Jcr4S14316.20, Jcr4S08220.20, Jcr4S00409.90, Jcr4S04752.20, Jcr4S08193.10, Jcr4S07425.20, Jcr4S16813.20, Jcr4S11134.10, Jcr4S01391.10, Jcr4S00077.160, Jcr4S13647.60, Jcr4S02145.30, Jcr4S05906.20, Jcr4S00603.90, Jcr4S00355.40, Jcr4S01921.40, Jcr4S21398.20, Jcr4S15979.10,
Jcr4S01474.60, Jcr4S23639.10, Jcr4S13793.30, Jcr4U29349.10, Jcr4S00024.130, Jcr4S15427.10, Jcr4S02596.30, Jcr4S13649.10, Jcr4S09792.10, Jcr4S00061.80, Jcr4S01568.50, Jcr4S20475.10, Jcr4S01731.20, Jcr4S00117.190, Jcr4S19865.10, Jcr4S03493.30, Jcr4U33247.10, Jcr4S11516.30, Jcr4S00304.20, Jcr4S16358.10, Jcr4S13712.30, Jcr4S00190.120, Jcr4S00585.80, Jcr4S02843.60, Jcr4S19765.10,
Jcr4S00440.30, Jcr4S02898.60, Jcr4S08374.60, Jcr4S00576.40, Jcr4S08370.20, Jcr4S26638.10, Jcr4S09410.20, Jcr4S00135.50, Jcr4S00729.10, Jcr4S28079.20, Jcr4S00587.140, Jcr4U34864.10, Jcr4U30897.10, Jcr4S09408.60, Jcr4S14785.10, Jcr4S01635.30, Jcr4U29038.10, Jcr4S04233.20, Jcr4S27704.10, Jcr4S02659.10, Jcr4S03304.20, Jcr4U29290.20, Jcr4S04038.20, Jcr4S05257.10, Jcr4S01977.20,
Jcr4S00228.30, Jcr4S05785.30, Jcr4S01637.70, Jcr4S03892.50, Jcr4S12554.20, Jcr4S09474.20, Jcr4S01529.70, Jcr4S07060.30, Jcr4S01188.70, Jcr4S15755.10, Jcr4S00232.80, Jcr4S26316.10, Jcr4S16951.20, Jcr4U32593.10, Jcr4S20875.10, Jcr4U30891.10, Jcr4S20682.10, Jcr4S21493.20, Jcr4U31252.20, Jcr4S04220.10, Jcr4U29202.10, Jcr4S21263.10, Jcr4S21330.20, Jcr4S09377.20, Jcr4S02785.30,
Jcr4S08357.30, Jcr4S00385.60, Jcr4S04127.10, Jcr4S01232.120, Jcr4S03396.20, Jcr4S07681.10, Jcr4S00698.20, Jcr4S13194.40, Jcr4S04263.30, Jcr4S13283.10, Jcr4S20289.30, Jcr4S08410.10, Jcr4S26169.20, Jcr4S00002.390, Jcr4S01618.10, Jcr4S17768.20, Jcr4S04338.10, Jcr4S03900.30, Jcr4S00032.20, Jcr4S00866.70, Jcr4S13815.40, Jcr4U33379.10, Jcr4S13448.10, Jcr4S02337.10, Jcr4S05643.40,
Jcr4S06719.10, Jcr4S01936.10, Jcr4U34300.10, Jcr4S01323.70, Jcr4S25920.10, Jcr4S05058.10, Jcr4S02521.40, Jcr4S03870.50, Jcr4S00249.90, Jcr4S06161.30, Jcr4S06311.20, Jcr4S00449.60, Jcr4S00194.10, Jcr4U31678.20, Jcr4S09715.30, Jcr4S09630.30, Jcr4S01217.40, Jcr4S11835.10, Jcr4S05482.10, Jcr4S01697.50, Jcr4U29020.10, Jcr4U36972.10, Jcr4S17000.10, Jcr4S21405.30, Jcr4S00072.30,
Jcr4S27977.10, Jcr4S12197.10, Jcr4S11886.30, Jcr4S00173.50, Jcr4S00273.100, Jcr4S02483.20, Jcr4S00576.30, Jcr4S01022.30, Jcr4S16545.10, Jcr4S06893.20, Jcr4S23510.10, Jcr4S25840.10, Jcr4S02201.20, Jcr4S01313.20, Jcr4S27428.10, Jcr4S17787.10, Jcr4S07603.30, Jcr4S00591.140, Jcr4U31898.20, Jcr4S28398.20, Jcr4S03021.30, Jcr4S06251.10, Jcr4S00491.20, Jcr4S03342.80, Jcr4S00408.20,
Jcr4S28452.20, Jcr4S00616.110, Jcr4S26557.30, Jcr4S26003.20, Jcr4S01702.30, Jcr4S20659.10, Jcr4U33231.10, Jcr4U34854.10, Jcr4S01375.30, Jcr4S20588.10, Jcr4U32014.20, Jcr4S12859.50, Jcr4S08430.20, Jcr4S04344.60, Jcr4S20305.30, Jcr4S00593.110, Jcr4U29350.10, Jcr4S00135.110, Jcr4S00892.40, Jcr4S01166.40, Jcr4S07134.10, Jcr4U33332.10, Jcr4S00889.80, Jcr4U34428.10, Jcr4S08193.20,
Jcr4S07000.10, Jcr4S11014.20, Jcr4S09797.20, Jcr4S11580.30, Jcr4S02924.50, Jcr4S16376.10, Jcr4S03252.10, Jcr4S00616.90, Jcr4S05926.20, Jcr4S00513.20, Jcr4U35844.10, Jcr4S11496.30, Jcr4S06860.20, Jcr4S07215.60, Jcr4S02087.30, Jcr4S02561.20, Jcr4S01813.50, Jcr4S00198.110, Jcr4S00820.80, Jcr4S02577.10, Jcr4S01563.30, Jcr4S02561.10, Jcr4S00655.110, Jcr4S08141.10, Jcr4S02193.10,
Jcr4S15179.10, Jcr4S07218.10, Jcr4S00865.30, Jcr4S07170.30, Jcr4S09894.10, Jcr4S07719.20, Jcr4S00006.90, Jcr4S11748.10, Jcr4S03805.10, Jcr4S20853.30, Jcr4S14461.30, Jcr4U33492.10, Jcr4U28875.20, Jcr4S17025.30, Jcr4S05372.20, Jcr4S04099.20, Jcr4S08137.20, Jcr4S08185.30, Jcr4S04878.50, Jcr4S00167.90, Jcr4U33413.10, Jcr4S27783.20, Jcr4U30038.10, Jcr4S05955.30, Jcr4S13811.20,
Jcr4S02914.50, Jcr4S01337.30, Jcr4S13352.20, Jcr4S02665.10, Jcr4S15610.20, Jcr4S06628.30, Jcr4S20426.10, Jcr4S00623.20, Jcr4S05032.10, Jcr4S07823.20, Jcr4S21567.30, Jcr4U31681.10, Jcr4S00108.40, Jcr4S00738.60, Jcr4U31048.10, Jcr4U37489.10, Jcr4S24365.10, Jcr4S07315.20, Jcr4S04765.20, Jcr4S16052.30, Jcr4S05769.10, Jcr4S08306.10, Jcr4S06273.30, Jcr4S08357.60, Jcr4S00594.60,
Jcr4S00528.110, Jcr4S08093.10, Jcr4S03335.50, Jcr4S14039.10, Jcr4S04139.100, Jcr4S00604.40, Jcr4S00194.20, Jcr4S24519.10, Jcr4S09196.10, Jcr4S11325.30, Jcr4S03074.10, Jcr4S21836.10, Jcr4S01944.80, Jcr4S00326.80, Jcr4S06348.30, Jcr4S26005.10, Jcr4S02816.10, Jcr4S03927.10, Jcr4S13079.20, Jcr4U34936.10, Jcr4S04792.20, Jcr4S08087.10, Jcr4U31526.10, Jcr4S15688.10, Jcr4S06061.20,
Jcr4S05595.30, Jcr4S01585.20, Jcr4S11507.30, Jcr4S02709.10, Jcr4S01500.30, Jcr4S06393.40, Jcr4S05901.10, Jcr4S16202.10, Jcr4S12978.20, Jcr4S04100.20, Jcr4S12959.40, Jcr4S05283.30, Jcr4S15738.10, Jcr4S00679.80, Jcr4S00820.20, Jcr4S15989.10, Jcr4S00260.90, Jcr4S01527.10, Jcr4S28314.20, Jcr4S06478.10, Jcr4S27310.10, Jcr4S08384.10, Jcr4S06901.20, Jcr4S00312.50, Jcr4S06315.40,
Jcr4S10263.10, Jcr4U28881.40, Jcr4S16146.20, Jcr4S00514.150, Jcr4S15965.20, Jcr4S00555.50, Jcr4S00648.40, Jcr4S07837.10, Jcr4S13027.10, Jcr4S00805.10, Jcr4S28654.10, Jcr4S09209.40, Jcr4S09631.20, Jcr4S15526.10, Jcr4S03829.20, Jcr4S07267.70, Jcr4S14203.10, Jcr4S02463.80, Jcr4S02178.10, Jcr4S02256.70, Jcr4U31633.10, Jcr4S25878.10, Jcr4S28665.30, Jcr4S03072.10, Jcr4S01465.30,
Jcr4S00027.160, Jcr4S00219.70, Jcr4S01987.10, Jcr4S00186.50, Jcr4S01556.80, Jcr4U28802.10, Jcr4S05357.10, Jcr4S00217.30, Jcr4U33849.10, Jcr4U29528.10, Jcr4S11071.20, Jcr4S01422.50, Jcr4S04410.10, Jcr4S14864.20, Jcr4S11046.30, Jcr4S05976.80, Jcr4S04197.10, Jcr4S16256.20, Jcr4S00739.30, Jcr4S12936.20, Jcr4S04533.20, Jcr4S01059.40, Jcr4S12199.10, Jcr4S02828.30, Jcr4S00209.120,
Jcr4S04684.30, Jcr4S00653.30, Jcr4S13516.30, Jcr4S06817.10, Jcr4S00655.50, Jcr4S00030.130, Jcr4S00381.20, Jcr4S08038.30, Jcr4S26254.10, Jcr4S00066.80, Jcr4S11982.30, Jcr4S00448.10, Jcr4S19485.10, Jcr4S26862.20, Jcr4S00154.10, Jcr4S04475.30, Jcr4S02862.70, Jcr4S02131.40, Jcr4S20312.30, Jcr4S16692.10, Jcr4S20885.30, Jcr4S17014.30, Jcr4S11091.40, Jcr4S10609.10, Jcr4S26810.20,
Jcr4S13532.30, Jcr4S03171.20, Jcr4U36260.10, Jcr4S01118.60, Jcr4S00028.80, Jcr4S00156.120, Jcr4S00429.40, Jcr4S00012.50, Jcr4S13252.20, Jcr4S16852.10, Jcr4S01338.90, Jcr4S27533.10, Jcr4S09678.20, Jcr4S07220.20, Jcr4S00312.60, Jcr4S28458.10, Jcr4S14208.10, Jcr4S00083.150, Jcr4U31024.10, Jcr4S04435.40, Jcr4S03613.20, Jcr4S13334.10, Jcr4S01175.50, Jcr4S02598.30, Jcr4S18863.10,
Jcr4U32333.10, Jcr4S21443.20, Jcr4S13133.10, Jcr4S00198.70, Jcr4S20032.40, Jcr4S02275.60, Jcr4S13891.10, Jcr4S00192.50, Jcr4S03774.10, Jcr4U32506.10, Jcr4S21550.20, Jcr4S24392.10, Jcr4S01751.10, Jcr4S05162.10, Jcr4S11136.20, Jcr4S04385.10, Jcr4S01290.50, Jcr4S12685.20, Jcr4S09802.20, Jcr4S16636.20, Jcr4S26061.10, Jcr4S04755.10, Jcr4S19843.10, Jcr4S24862.10, Jcr4S00366.30,
Jcr4S20932.20, Jcr4S13335.10, Jcr4S00811.120, Jcr4S24385.10, Jcr4S00859.30, Jcr4U29499.10, Jcr4S01376.40, Jcr4S04656.20, Jcr4S00241.40, Jcr4S00910.40, Jcr4S14330.10, Jcr4U30544.10, Jcr4S16978.20, Jcr4S24556.10, Jcr4S04530.10, Jcr4S15914.10, Jcr4U30358.10, Jcr4S10519.40, Jcr4S03521.10, Jcr4S21609.20, Jcr4S02913.10, Jcr4S19070.10, Jcr4S01003.90, Jcr4S01250.30, Jcr4S05477.10,
Jcr4S24290.30, Jcr4S21137.10, Jcr4S03735.10, Jcr4S00137.160, Jcr4S20733.10, Jcr4S15951.20, Jcr4S02169.30, Jcr4S27482.10, Jcr4S25372.10, Jcr4S05811.70, Jcr4U33186.10, Jcr4S04081.30, Jcr4S21267.10, Jcr4S13356.20, Jcr4U30270.10, Jcr4S03180.10, Jcr4S16630.20, Jcr4S04719.10, Jcr4S04776.10, Jcr4S28606.10, Jcr4S06491.20, Jcr4S00303.60, Jcr4U29277.10, Jcr4S02983.10, Jcr4S27373.20,
Jcr4S01141.30, Jcr4S12820.10, Jcr4S16082.40, Jcr4S04973.20, Jcr4S01818.80, Jcr4S00591.40, Jcr4S00019.70, Jcr4S02781.50, Jcr4S04300.10, Jcr4S05837.30, Jcr4S26674.10, Jcr4S09158.30, Jcr4S27636.20, Jcr4S25988.30, Jcr4S27087.20, Jcr4S16297.10, Jcr4S27635.20, Jcr4S08357.20, Jcr4S09486.20, Jcr4S00867.60, Jcr4S02750.50, Jcr4U38046.10, Jcr4S06180.20, Jcr4U28999.20, Jcr4S25397.10,
Jcr4S19731.20, Jcr4U33337.10, Jcr4S20220.20, Jcr4S14239.30, Jcr4S05177.10, Jcr4S21687.10, Jcr4S00685.50, Jcr4U33487.10, Jcr4S03453.30, Jcr4S08281.10, Jcr4S10340.10, Jcr4S02092.50, Jcr4S25541.10, Jcr4S00137.100, Jcr4S15102.20, Jcr4S00007.330, Jcr4S10257.10, Jcr4S05104.10, Jcr4S02246.50, Jcr4S16794.20, Jcr4S00379.100, Jcr4S09191.10, Jcr4S13323.40, Jcr4S07545.10, Jcr4S16882.10,
Jcr4S16080.20, Jcr4S03841.20, Jcr4S17589.10, Jcr4S23308.10, Jcr4S01698.10, Jcr4S02829.10, Jcr4U35337.10, Jcr4S20271.10, Jcr4S08252.30, Jcr4S00579.20, Jcr4S03394.10, Jcr4S02920.20, Jcr4S05048.20, Jcr4S27268.10, Jcr4U31082.30, Jcr4S00386.40, Jcr4S03599.30, Jcr4S01288.40, Jcr4S09806.30, Jcr4U30036.10, Jcr4S04215.40, Jcr4S00132.70, Jcr4S16677.10, Jcr4S02131.10, Jcr4S09873.50,
Jcr4S16086.20, Jcr4S09456.10, Jcr4S00967.70, Jcr4S08099.10, Jcr4S01070.20, Jcr4S03180.20, Jcr4S05082.10, Jcr4S14805.10, Jcr4U31502.10, Jcr4S06321.30, Jcr4S20880.10, Jcr4S27012.10, Jcr4S02542.20, Jcr4S20292.10, Jcr4S00377.20, Jcr4U29076.10, Jcr4S00852.30, Jcr4S06291.20, Jcr4S00845.130, Jcr4S00038.180, Jcr4S03960.40, Jcr4S09388.10, Jcr4S01443.20, Jcr4S00025.140, Jcr4S07603.40,
Jcr4S25945.10, Jcr4S00401.110, Jcr4U29620.20, Jcr4S09267.10, Jcr4S01272.70, Jcr4S00772.10, Jcr4S09733.10, Jcr4S00613.10, Jcr4S09727.10, Jcr4S03847.10, Jcr4S09352.90, Jcr4S00191.60, Jcr4S15092.20, Jcr4S11325.20, Jcr4S07657.20, Jcr4S21513.10, Jcr4S21026.20, Jcr4U31278.10, Jcr4U29399.10, Jcr4S04643.20, Jcr4S00271.50, Jcr4S08207.20, Jcr4S11366.10, Jcr4S00205.150, Jcr4S17694.10,
Jcr4S01276.170, Jcr4U35770.10, Jcr4S00233.30, Jcr4S04128.20, Jcr4S08203.40, Jcr4S07148.20, Jcr4S27365.20, Jcr4S16679.10, Jcr4S03478.50, Jcr4S00524.140, Jcr4S03448.30, Jcr4S01921.30, Jcr4S26821.10, Jcr4S00313.130, Jcr4S15949.30, Jcr4S00297.10, Jcr4S04285.30, Jcr4U31678.10, Jcr4S00096.220, Jcr4U29208.10, Jcr4S05238.50, Jcr4S06457.30, Jcr4S16018.20, Jcr4U34373.10, Jcr4S01752.120,
Jcr4S28483.10, Jcr4S00343.110, Jcr4S16291.10, Jcr4S16863.30, Jcr4S03068.10, Jcr4S02743.10, Jcr4U34411.10, Jcr4S00610.40, Jcr4S00408.10, Jcr4S14369.40, Jcr4S01502.30, Jcr4S17358.10, Jcr4S00504.170, Jcr4S08283.10, Jcr4S06718.40, Jcr4S01727.30, Jcr4S02327.40, Jcr4S00626.10, Jcr4S00456.150, Jcr4S08422.20, Jcr4U33364.10, Jcr4S00158.170, Jcr4S06083.10, Jcr4S17880.10, Jcr4S06161.20,
Jcr4S06061.10, Jcr4S17682.10, Jcr4S04248.60, Jcr4S05937.50, Jcr4S08352.30, Jcr4S20142.20, Jcr4S00273.130, Jcr4U30696.10, Jcr4S11955.10, Jcr4S02603.40, Jcr4S04864.40, Jcr4S03558.20, Jcr4S24844.10, Jcr4S02649.20, Jcr4S20305.20, Jcr4S10216.20, Jcr4S06404.10, Jcr4U35357.10, Jcr4S01614.20, Jcr4S00496.50, Jcr4S01029.30, Jcr4S26845.10, Jcr4S06252.30, Jcr4S03944.20, Jcr4S05431.10,
Jcr4U28893.20, Jcr4S13647.50, Jcr4S02859.10, Jcr4S01707.10, Jcr4S14479.10, Jcr4S25797.10, Jcr4U34809.10, Jcr4S16151.20, Jcr4S01456.10, Jcr4S04089.10, Jcr4S01782.50, Jcr4S21462.30, Jcr4S02971.30, Jcr4S10963.60, Jcr4S10829.10, Jcr4S25947.10, Jcr4S24529.10, Jcr4S03670.30, Jcr4S08331.20, Jcr4S00735.50, Jcr4S02438.10, Jcr4S01232.20, Jcr4S11635.10, Jcr4S08012.20, Jcr4S01887.20,
Jcr4S08043.10, Jcr4S03442.20, Jcr4S19260.10, Jcr4S05826.10, Jcr4S00177.120, Jcr4S03846.30, Jcr4S04734.50, Jcr4S00575.30, Jcr4S10865.10, Jcr4S00914.40, Jcr4S06574.10, Jcr4S04254.40, Jcr4S00957.50, Jcr4S07480.20, Jcr4S13516.20, Jcr4S11496.20, Jcr4S07500.10, Jcr4S06822.10, Jcr4S11491.30, Jcr4S09099.10, Jcr4S00149.40, Jcr4S18465.10, Jcr4S03682.10, Jcr4S22134.10, Jcr4S19412.10,
Jcr4S13982.10, Jcr4S09689.20, Jcr4S18666.10, Jcr4S06869.30, Jcr4S04373.10, Jcr4S00470.80, Jcr4S03777.10, Jcr4S13927.10, Jcr4U29780.10, Jcr4S06054.20, Jcr4S23234.10, Jcr4S04662.10, Jcr4S00545.80, Jcr4S24886.20, Jcr4S11445.10, Jcr4S01217.70, Jcr4S01116.30, Jcr4S16047.20, Jcr4S07589.20, Jcr4S26082.20, Jcr4S05206.20, Jcr4S13172.50, Jcr4U35729.10, Jcr4S00472.90, Jcr4S01139.40,
Jcr4U28871.30, Jcr4S00279.130, Jcr4S08473.40, Jcr4U29443.20, Jcr4S11077.40, Jcr4S09929.10, Jcr4U34707.10, Jcr4S02667.20, Jcr4S00297.70, Jcr4S03201.20, Jcr4S00907.60, Jcr4S00409.140, Jcr4S03869.20, Jcr4S01816.20, Jcr4S15905.20, Jcr4S07998.10, Jcr4S05517.30, Jcr4S09622.20, Jcr4S13189.50, Jcr4S19791.20, Jcr4S18086.10, Jcr4S16594.10, Jcr4S06632.40, Jcr4U30304.10, Jcr4S27065.20,
Jcr4S04650.50, Jcr4S01212.20, Jcr4S13775.30, Jcr4S02357.80, Jcr4S21344.40, Jcr4S03824.50, Jcr4S00167.130, Jcr4S00424.90, Jcr4S00776.110, Jcr4S16616.10, Jcr4S01322.70, Jcr4S03297.30, Jcr4S10498.10, Jcr4S26953.10, Jcr4S26127.10, Jcr4S03628.10, Jcr4S11457.10, Jcr4S07413.10, Jcr4S07974.30, Jcr4S09385.50, Jcr4S06157.40, Jcr4S12959.20, Jcr4S02423.30, Jcr4S02377.20, Jcr4U33657.10,
Jcr4S02617.10, Jcr4S01048.30, Jcr4S01732.10, Jcr4S03980.10, Jcr4S20685.20, Jcr4S02411.50, Jcr4U31186.20, Jcr4S06194.10, Jcr4S00232.30, Jcr4S11038.30, Jcr4S21556.30, Jcr4S05522.20, Jcr4S03166.20, Jcr4U29196.20, Jcr4S03841.30, Jcr4S01484.20, Jcr4S02898.80, Jcr4S02777.20, Jcr4S12738.20, Jcr4S07659.10, Jcr4S08267.40, Jcr4S00067.210, Jcr4S01835.10, Jcr4U28892.20, Jcr4S00772.20,
Jcr4S19857.10, Jcr4S11305.10, Jcr4S07005.20, Jcr4S02607.20, Jcr4U34546.10, Jcr4S00672.120, Jcr4S28263.10, Jcr4U33421.10, Jcr4S00003.80, Jcr4S00700.70, Jcr4S28245.10, Jcr4S15819.20, Jcr4S26582.20, Jcr4S04415.30, Jcr4S00209.80, Jcr4U34728.10, Jcr4S03467.20, Jcr4S16827.20, Jcr4S04647.30, Jcr4S06164.20, Jcr4U29038.40, Jcr4S02437.10, Jcr4S04770.20, Jcr4S15880.30, Jcr4S00435.60,
Jcr4S03985.10, Jcr4S07278.50, Jcr4S01740.30, Jcr4S06081.40, Jcr4S04827.20, Jcr4S08258.20, Jcr4S13730.20, Jcr4S09290.10, Jcr4S26405.10, Jcr4S02838.60, Jcr4S21358.20, Jcr4S10971.20, Jcr4U29628.10, Jcr4S16011.10, Jcr4S01495.10, Jcr4S03486.30, Jcr4S13352.30, Jcr4S19578.20, Jcr4S21404.30, Jcr4S21419.20, Jcr4U29155.10, Jcr4S20292.20, Jcr4S00432.50, Jcr4S27627.10, Jcr4U30532.10,
Jcr4S03041.20, Jcr4U29207.10, Jcr4S02387.20, Jcr4S03384.60, Jcr4S12232.20, Jcr4S23097.10, Jcr4S26238.10, Jcr4S12890.10, Jcr4S13087.30, Jcr4S14076.10, Jcr4S02606.50, Jcr4S00260.80, Jcr4S09490.40, Jcr4S27235.20, Jcr4U29303.10, Jcr4S04538.50, Jcr4S01162.20, Jcr4S00092.10, Jcr4S15320.20, Jcr4S02210.10, Jcr4S03681.40, Jcr4S02083.30, Jcr4S01004.40, Jcr4S22927.10, Jcr4S28162.10,
Jcr4S00072.50, Jcr4S01774.60, Jcr4U33659.10, Jcr4S02009.30, Jcr4S17241.10, Jcr4S05989.50, Jcr4S02615.20, Jcr4S11001.10, Jcr4S00458.180, Jcr4S05789.30, Jcr4S17014.20, Jcr4S00378.30, Jcr4U28903.10, Jcr4S00011.110, Jcr4S03597.10, Jcr4S15777.10, Jcr4S01381.10, Jcr4S28210.10, Jcr4S24459.10, Jcr4S00329.100, Jcr4U35030.10, Jcr4S09806.40, Jcr4S19814.20, Jcr4S09801.10, Jcr4S13149.10,
Jcr4S09399.20, Jcr4S13063.50, Jcr4S01220.30, Jcr4S26767.10, Jcr4S16780.20, Jcr4S00709.20, Jcr4U31181.20, Jcr4S03255.20, Jcr4S00674.20, Jcr4U30777.10, Jcr4S01077.20, Jcr4U34936.20, Jcr4S20423.10, Jcr4S04312.10, Jcr4S00542.60, Jcr4S07174.10, Jcr4S07112.10, Jcr4S00708.40, Jcr4S00402.20, Jcr4S27420.10, Jcr4S01850.80, Jcr4S07023.40, Jcr4S00326.40, Jcr4U32762.10, Jcr4S01752.130,
Jcr4S01977.10, Jcr4S26626.30, Jcr4S26819.30, Jcr4S00141.50, Jcr4S28321.20, Jcr4S02093.10, Jcr4S25986.10, Jcr4S09867.10, Jcr4U30979.20, Jcr4S00829.20, Jcr4U29121.10, Jcr4S06898.60, Jcr4S15651.20, Jcr4S00024.90, Jcr4S11084.30, Jcr4S00040.80, Jcr4S05980.10, Jcr4S00024.20, Jcr4S00631.70, Jcr4S00205.160, Jcr4S13737.10, Jcr4S08955.10, Jcr4S21307.10, Jcr4S04933.30, Jcr4S20191.20,
Jcr4S01823.40, Jcr4S02377.40, Jcr4S01158.20, Jcr4S08273.20, Jcr4S03706.30, Jcr4S27091.10, Jcr4S12125.30, Jcr4S00628.100, Jcr4U31736.20, Jcr4S20265.10, Jcr4S01177.50, Jcr4S08715.10, Jcr4S07618.10, Jcr4S05857.10, Jcr4S21465.20, Jcr4S12974.10, Jcr4S10529.40, Jcr4S04213.40, Jcr4S19481.10, Jcr4S02196.90, Jcr4S04920.10, Jcr4S27476.10, Jcr4S06076.30, Jcr4U38716.10, Jcr4S00114.120,
Jcr4S07079.20, Jcr4S03105.10, Jcr4S24891.10, Jcr4S04787.10, Jcr4S08412.10, Jcr4S15065.10, Jcr4S01653.20, Jcr4S04913.40, Jcr4S13360.30, Jcr4S04031.10, Jcr4S04872.30, Jcr4S09911.10, Jcr4S02765.20, Jcr4S01181.50, Jcr4S05718.30, Jcr4S25474.10, Jcr4S01405.70, Jcr4S00593.140, Jcr4U29214.10, Jcr4S07630.20, Jcr4S26473.10, Jcr4S00907.10, Jcr4S00008.420, Jcr4S11059.20, Jcr4S00211.50,
Jcr4U30491.10, Jcr4S01633.10, Jcr4U30615.10, Jcr4S03882.20, Jcr4S04650.20, Jcr4S07767.10, Jcr4S04977.20, Jcr4U29583.10, Jcr4S03599.20, Jcr4S13172.10, Jcr4S04994.20, Jcr4S20399.10, Jcr4S05643.30, Jcr4S00166.30, Jcr4S00525.20, Jcr4S01958.20, Jcr4S05669.10, Jcr4S07006.20, Jcr4S03690.20, Jcr4S19706.10, Jcr4S02106.40, Jcr4U31046.10, Jcr4S07578.10, Jcr4S20042.10, Jcr4S17047.30,
Jcr4S27783.10, Jcr4S02954.10, Jcr4S21319.10, Jcr4S00737.80, Jcr4S00760.40, Jcr4S06073.30, Jcr4U29015.30, Jcr4S13234.20, Jcr4S20280.10, Jcr4S09352.60, Jcr4S02216.50, Jcr4S13922.10, Jcr4S14148.10, Jcr4S01932.20, Jcr4S16892.20, Jcr4S06324.10, Jcr4S01692.20, Jcr4S13805.10, Jcr4S00822.50, Jcr4S13581.30, Jcr4S07192.10, Jcr4S02253.50, Jcr4S07442.20, Jcr4U29046.20, Jcr4S04230.40,
Jcr4U29353.30, Jcr4S06706.10, Jcr4S00631.80, Jcr4S00221.40, Jcr4S08128.10, Jcr4U30589.10, Jcr4S15905.30, Jcr4S00226.140, Jcr4S04839.10, Jcr4S13025.10, Jcr4S17847.10, Jcr4S20467.10, Jcr4S03772.30, Jcr4U32824.10, Jcr4S23363.10, Jcr4S04797.10, Jcr4S07715.10, Jcr4S07174.30, Jcr4U28960.30, Jcr4S03536.10, Jcr4S00037.300, Jcr4S13619.20, Jcr4S09622.50, Jcr4S00377.70, Jcr4S01682.50,
Jcr4S05969.20, Jcr4S09399.30, Jcr4S03043.30, Jcr4S26796.30, Jcr4S00788.60, Jcr4U28922.50, Jcr4U30813.20, Jcr4S00862.40, Jcr4S11610.20, Jcr4S00619.120, Jcr4S00379.130, Jcr4S15809.40, Jcr4U28884.10, Jcr4S01833.30, Jcr4S00066.20, Jcr4S14868.10, Jcr4S25293.10, Jcr4S10365.20, Jcr4U28989.30, Jcr4U29424.10, Jcr4S04064.20, Jcr4S28608.10, Jcr4S08888.10, Jcr4S05379.30, Jcr4S08796.10,
Jcr4S00435.20, Jcr4S09590.20, Jcr4S12894.30, Jcr4S17540.10, Jcr4S00337.10, Jcr4S11671.10, Jcr4U32550.10, Jcr4S10445.10, Jcr4S15438.10, Jcr4S00608.80, Jcr4U33564.10, Jcr4S06023.10, Jcr4S25694.30, Jcr4U33232.10, Jcr4S24168.10, Jcr4S15585.10, Jcr4S05439.20, Jcr4S17798.10, Jcr4S16328.10, Jcr4S04408.70, Jcr4S13811.30, Jcr4S09262.30, Jcr4S00053.10, Jcr4S07733.10, Jcr4S01726.30,
Jcr4S00585.60, Jcr4S09397.40, Jcr4S05094.10, Jcr4S28039.10, Jcr4U29020.20, Jcr4S07330.30, Jcr4S03687.10, Jcr4S16675.20, Jcr4S02433.90, Jcr4S26697.10, Jcr4S00146.170, Jcr4S05238.60, Jcr4S08329.20, Jcr4S05483.10, Jcr4S00039.30, Jcr4S28629.40, Jcr4S13005.10, Jcr4S00067.140, Jcr4S09460.10, Jcr4S00080.50, Jcr4S00378.100, Jcr4S00027.200, Jcr4S10362.10, Jcr4U37579.10, Jcr4S13695.30,
Jcr4S06082.10, Jcr4S18696.10, Jcr4S06942.10, Jcr4S03403.40, Jcr4S01954.40, Jcr4S07883.20, Jcr4S09058.10, Jcr4S00184.150, Jcr4U30809.20, Jcr4S25758.10, Jcr4S05680.20, Jcr4S01087.60, Jcr4U29648.10, Jcr4S20969.20, Jcr4S11117.10, Jcr4S02691.20, Jcr4S03474.40, Jcr4S01152.20, Jcr4U34590.10, Jcr4S07876.10, Jcr4S00453.50, Jcr4S00191.20, Jcr4S19982.40, Jcr4S01162.90, Jcr4S19966.20,
Jcr4S21344.30, Jcr4S09373.30, Jcr4S03847.80, Jcr4S01918.20, Jcr4U28932.20, Jcr4S02910.60, Jcr4S07702.20, Jcr4S20553.10, Jcr4S19469.10, Jcr4S02287.20, Jcr4S01802.10, Jcr4U33213.10, Jcr4S16028.10, Jcr4S15401.10, Jcr4S00100.150, Jcr4S01018.80, Jcr4S09348.10, Jcr4S23701.10, Jcr4S18274.10, Jcr4S06310.10, Jcr4S03224.50, Jcr4S20337.10, Jcr4S09685.10, Jcr4S03865.20, Jcr4S24415.10,
Jcr4S00788.110, Jcr4S28260.20, Jcr4S00464.40, Jcr4S13566.40, Jcr4S11196.20, Jcr4S02566.10, Jcr4S09390.20, Jcr4S12597.10, Jcr4S01572.10, Jcr4S16178.30, Jcr4U33836.10, Jcr4S07883.10, Jcr4S02801.20, Jcr4S12040.10, Jcr4S27862.40, Jcr4S14475.20, Jcr4S00408.90, Jcr4S01203.20, Jcr4S01215.30, Jcr4S01797.60, Jcr4U30335.10, Jcr4S00643.10, Jcr4S01567.20, Jcr4S04106.10, Jcr4S25235.10,
Jcr4S26802.20, Jcr4S11523.30, Jcr4S05420.10, Jcr4S20521.30, Jcr4S00209.70, Jcr4S00379.60, Jcr4S01955.50, Jcr4S12873.20, Jcr4S01779.20, Jcr4S01774.70, Jcr4S03851.40, Jcr4S00360.40, Jcr4S08352.20, Jcr4S06450.20, Jcr4U29476.10, Jcr4U28978.30, Jcr4S01019.30, Jcr4S04180.10, Jcr4S05407.30, Jcr4U31905.10, Jcr4S06819.30, Jcr4S03406.70, Jcr4S10488.10, Jcr4U38708.10, Jcr4S09806.20,
Jcr4S00387.30, Jcr4S02187.20, Jcr4U29710.10, Jcr4S13767.10, Jcr4S00215.60, Jcr4S04311.30, Jcr4S02869.80, Jcr4S00164.20, Jcr4S06676.10, Jcr4S26922.20, Jcr4S03384.40, Jcr4S16408.10, Jcr4U29015.20, Jcr4U31565.10, Jcr4S01546.40, Jcr4S00707.90, Jcr4S00688.90, Jcr4S00077.80, Jcr4S00544.40, Jcr4S00776.20, Jcr4S00686.30, Jcr4S06315.20, Jcr4S28652.30, Jcr4S08408.10

Regulon: Jcr4S05308.30 targets
